Organism: Acinetobacter apis. Proteins placed by automatic annotation (unreviewed entries).

Sub-pathway: glycine from L-serine
Step 1 of 1: glycine hydroxymethyltransferase (EC 2.1.2.1). Genes: glyA (SAMN05444584_0944, A0A217EEV8)
  (6R)-5,10-methylene-5,6,7,8-tetrahydrofolate + glycine + H2O = (6S)-5,6,7,8-tetrahydrofolate + L-serine [RHEA:15481]

Pathway: glycine biosynthesis (amino-acid biosynthesis) in Acinetobacter apis.
